One subsystem of EMBL GEMs Weissella kandleri DSM 20593, a genome-scale metabolic model of Weissella kandleri DSM 20593: 21 reactions and 9 genes.
The model file names no subsystems; reactions are grouped by the subsystem or pathway that their identifiers have in BiGG, VMH, KEGG or MetaCyc, so a group may be only a fragment of its pathway.

- ATP [cytosol] + Cu2+ [cytosol] + H2O [cytosol] → ADP [cytosol] + H+ [cytosol] + Phosphate [cytosol] + Cu2+ [periplasm]. Copper (Cu+2) ABC transporter (periplasm) (EC 3.6.3.4), encoded by WP_057754527.1 or WP_057754899.1 or WP_083485519.1.
- ATP [cytosol] + H2O [cytosol] + Fe2+ [periplasm] → ADP [cytosol] + Fe2+ [cytosol] + H+ [cytosol] + Phosphate [cytosol]. Iron (II) transport via ABC system (periplasm), encoded by WP_057755390.1.
- ATP [cytosol] + H2O [cytosol] + Hg2+ [cytosol] → ADP [cytosol] + H+ [cytosol] + Phosphate [cytosol] + Hg2+ [periplasm]. Mercury (Hg+2) ABC transporter (periplasm), encoded by WP_057754527.1 or WP_083485519.1.
- Potassium [cytosol] + H+ [periplasm] → H+ [cytosol] + Potassium [periplasm]. Potassium transport out via proton antiport (periplasm), encoded by WP_057753271.1 or WP_083485524.1.
- ATP [cytosol] + H2O [cytosol] + Magnesium [periplasm] → ADP [cytosol] + H+ [cytosol] + Magnesium [cytosol] + Phosphate [cytosol]. Magnesium (Mg+2) ABC transporter (ubtake, periplasm) (EC 3.6.3.2), encoded by WP_057754519.1 or WP_057754967.1.
- Mn2+ [cytosol] + H+ [periplasm] → H+ [cytosol] + Mn2+ [periplasm]. Manganese (Mn+2) transport out via proton antiport (periplasm), encoded by WP_057753168.1.
- Sodium [cytosol] + H+ [periplasm] → H+ [cytosol] + Sodium [periplasm]. Sodium transport out via proton antiport (cytoplasm to periplasm), encoded by WP_057753271.1 or WP_083485524.1.
- Ammonium [periplasm] ⇌ Ammonium [cytosol]. Ammonia reversible transport (periplasm), spontaneous (no gene).
- ATP [cytosol] + Cadmium [cytosol] + H2O [cytosol] → ADP [cytosol] + H+ [cytosol] + Phosphate [cytosol] + Cadmium [periplasm]. Cadmium (Cd+2) ABC transporter (periplasm) (EC 3.6.3.46), encoded by WP_057754527.1 or WP_083485519.1.
- Cadmium [periplasm] → Cadmium [cytosol]. Cadmium (+2) transport in via permease (no H+), no gene assigned.
- Cadmium [cytosol] + H+ [periplasm] → H+ [cytosol] + Cadmium [periplasm]. Cadmium (Cd+2) transport out via proton antiport (periplasm), encoded by WP_057753168.1.
- ATP [cytosol] + Co2+ [cytosol] + H2O [cytosol] → ADP [cytosol] + H+ [cytosol] + Phosphate [cytosol] + Co2+ [periplasm]. Cobalt (Co+2) ABC transporter (periplasm), encoded by WP_057754527.1 or WP_083485519.1.
- ATP [cytosol] + H2O [cytosol] + Co2+ [periplasm] → ADP [cytosol] + Co2+ [cytosol] + H+ [cytosol] + Phosphate [cytosol]. Cobalt II transport via ABC system periplasm I, no gene assigned.
- Co2+ [cytosol] + H+ [periplasm] → H+ [cytosol] + Co2+ [periplasm]. Cobalt (Co+2) transport out via proton antiport (periplasm), encoded by WP_057753168.1.
- Co2+ [periplasm] → Co2+ [cytosol]. Cobalt transport in via permease (no H+), no gene assigned.
- ATP [cytosol] + H2O [cytosol] + Nickel [cytosol] → ADP [cytosol] + H+ [cytosol] + Phosphate [cytosol] + Nickel [periplasm]. Nickle (Ni+2) ABC transporter (periplasm) (EC 3.6.3.24), encoded by WP_057754527.1 or WP_083485519.1.
- Nickel [periplasm] → Nickel [cytosol]. Nickel (+2) transport in via permease (no H+), no gene assigned.
- Nickel [cytosol] + H+ [periplasm] → H+ [cytosol] + Nickel [periplasm]. Nickle (Ni+2) transport out via proton antiport (periplasm), encoded by WP_057753168.1.
- ATP [cytosol] + H2O [cytosol] + Zinc [cytosol] → ADP [cytosol] + H+ [cytosol] + Phosphate [cytosol] + Zinc [periplasm]. Zinc (Zn+2) ABC transporter, efflux (periplasm) (EC 3.6.3.5), encoded by WP_057754527.1 or WP_083485519.1.
- Zinc [periplasm] → Zinc [cytosol]. Zinc transport in via permease (no H+), no gene assigned.
- Zinc [cytosol] + H+ [periplasm] → H+ [cytosol] + Zinc [periplasm]. Zinc (Zn+2) transport out via proton antiport (periplasm), encoded by WP_057753168.1.

Subsystem: Inorganic Ion Transport and Metabolism